Urea degradation in Trifolium subterraneum

Class: Nitrogen metabolism. Proteins placed by automatic annotation (unreviewed entries).

Sub-pathway: CO(2) and NH(3) from urea (urease route)
Step 1 of 1: urease (EC 3.5.1.5). Genes: TSUD_325140 (A0A2Z6NWS3)
  urea + 2 H2O + H(+) = hydrogencarbonate + 2 NH4(+) [RHEA:20557]
